A KEGG organism pathway
Organism: Mycolicibacterium holsaticum (Prokaryotes > Bacteria > Actinomycetota > Mycolicibacterium)
Genes are placed on KEGG's reference pathway by orthology. The organism may not use every step.
Only part of this genome's gene assignments is listed here.

Reaction sequence 1 (genes listed for only part of it)
(1) D-Glucose 1-phosphate => ADP-glucose. ATP + D-Glucose 1-phosphate <=> Diphosphate + ADP-glucose (R00948, EC 2.7.7.27). Catalysed by glucose-1-phosphate adenylyltransferase: glgC (K3U96_06580).
(2) ADP-glucose => Amylose. Reaction R02421.
(3) Amylose <=> Starch (R02110, EC 2.4.1.18). Catalysed by 1,4-alpha-glucan branching enzyme: glgB (K3U96_07645).
(4) Starch => Maltodextrin. Starch + n H2O <=> (n+1) Maltodextrin (R11261, EC 3.2.1.68). Catalysed by isoamylase: glgX (K3U96_01255), glgX (K3U96_13900).
(5) Maltodextrin <=> 1-alpha-D-[(1->4)-alpha-D-Glucosyl](n-1)-alpha-D-glucopyranoside (R01824, EC 5.4.99.15). Catalysed by (1->4)-alpha-D-glucan 1-alpha-D-glucosylmutase: treY (K3U96_13905).
(6) 1-alpha-D-[(1->4)-alpha-D-Glucosyl](n-1)-alpha-D-glucopyranoside => alpha,alpha-Trehalose. 1-alpha-D-[(1->4)-alpha-D-Glucosyl](n-1)-alpha-D-glucopyranoside + H2O <=> alpha,alpha-Trehalose + Maltodextrin (R11256, EC 3.2.1.141). Catalysed by maltooligosyltrehalose trehalohydrolase: treZ (K3U96_13930).

Further reactions
* Starch => D-Glucose 1-phosphate. Starch + Orthophosphate <=> Amylose + D-Glucose 1-phosphate (R02111, EC 2.4.1.1). Catalysed by 4-alpha-glucanotransferase: malQ (K3U96_12895).
* D-Glucose 1-phosphate <=> D-Glucose 6-phosphate (R08639, EC 5.4.2.2). Catalysed by phosphoglucomutase: pgm (K3U96_18110).
* D-Glucose 1-phosphate => CDP-glucose. CTP + D-Glucose 1-phosphate <=> Diphosphate + CDP-glucose (R00956, EC 2.7.7.33). Catalysed by glucose-1-phosphate cytidylyltransferase: rfbF (K3U96_18760).
* alpha,alpha-Trehalose => D-Glucose. alpha,alpha-Trehalose + H2O <=> 2 D-Glucose (R00010, EC 3.2.1.28). Catalysed by alpha,alpha-trehalase: otsB (K3U96_14570); alpha,alpha-trehalase: K3U96_09795.
* D-Glucose 6-phosphate <=> D-Fructose 6-phosphate (R00771, EC 5.3.1.9). Catalysed by glucose-6-phosphate isomerase: pgi (K3U96_04880).
* alpha,alpha'-Trehalose 6-phosphate => alpha,alpha-Trehalose. alpha,alpha'-Trehalose 6-phosphate + H2O <=> alpha,alpha-Trehalose + Orthophosphate (R02778, EC 3.1.3.12). Catalysed by trehalose 6-phosphate phosphatase: otsB (K3U96_03045).
* D-Glucose 1-phosphate + ADP-glucose => alpha-Maltose 1-phosphate. ADP-glucose + D-Glucose 1-phosphate <=> ADP + alpha-Maltose 1-phosphate (R11530, EC 2.4.1.342). Catalysed by alpha-maltose-1-phosphate synthase: glgA (K3U96_06575).
* Starch <=> Dextrin + Maltose (R02112, EC 3.2.1.1, 3.2.1.133). Catalysed by cyclomaltodextrinase / maltogenic alpha-amylase / neopullulanase: K3U96_12555; maltose alpha-D-glucosyltransferase / alpha-amylase: treS (K3U96_01225).
* Maltose => D-Glucose. Maltose + H2O <=> 2 D-Glucose (R00028, EC 3.2.1.20). Catalysed by alpha-glucosidase: K3U96_09205.
* Maltose <=> alpha,alpha-Trehalose (R01557, EC 5.4.99.16). Catalysed by maltose alpha-D-glucosyltransferase / alpha-amylase: treS.
* Maltose => D-Glucose + Amylose. Amylose + n D-Glucose <=> n Maltose (R05196, EC 2.4.1.25). Catalysed by 4-alpha-glucanotransferase: malQ.
* Maltose => alpha-Maltose 1-phosphate. ATP + Maltose <=> ADP + alpha-Maltose 1-phosphate (R09945, EC 2.7.1.175). Catalysed by maltokinase: K3U96_01230.
* Cyclomaltodextrin => Maltodextrin. Cyclomaltodextrin + H2O <=> Maltodextrin (R03122, EC 3.2.1.54). Catalysed by cyclomaltodextrinase / maltogenic alpha-amylase / neopullulanase: K3U96_12555.
* Maltodextrin => Maltose. Maltodextrin + H2O <=> Maltose (R11262, EC 3.2.1.1, 3.2.1.133). Catalysed by cyclomaltodextrinase / maltogenic alpha-amylase / neopullulanase: K3U96_12555; maltose alpha-D-glucosyltransferase / alpha-amylase: treS.
* Sucrose => D-Glucose + D-Fructose. Sucrose + H2O <=> D-Fructose + D-Glucose (R00801, EC 3.2.1.20). Catalysed by alpha-glucosidase: K3U96_09205.

Name of this pathway: Starch and sucrose metabolism - Mycolicibacterium holsaticum
KEGG pathway mhol00500
Class: Metabolism > Carbohydrate metabolism

Modules complete in this genome
* Glycogen biosynthesis, glucose-1P => glycogen/starch (M00854)
